Organism: Pseudogemmobacter humi. Proteins placed by automatic annotation (unreviewed entries).

Sub-pathway: L-valine from pyruvate
Step 1 of 4: acetolactate synthase (EC 2.2.1.6). Genes: ilvI (XINFAN_03000, A0A3P5XAG4), ilvH (XINFAN_02999, A0A3P5XAJ8)
  2 pyruvate + H(+) = (2S)-2-acetolactate + CO2 [RHEA:25249]
Step 2 of 4: ketol-acid reductoisomerase (NADP(+)) (EC 1.1.1.86); ketol-acid reductoisomerase [NAD(P)(+)] (EC 1.1.1.383). Genes: ilvC (XINFAN_03521, A0A3P5XUW5)
  (2R)-2,3-dihydroxy-3-methylbutanoate + NADP(+) = (2S)-2-acetolactate + NADPH + H(+) [RHEA:22068]
  (2R,3R)-2,3-dihydroxy-3-methylpentanoate + NADP(+) = (S)-2-ethyl-2-hydroxy-3-oxobutanoate + NADPH + H(+) [RHEA:13493]
Step 3 of 4: dihydroxy-acid dehydratase (EC 4.2.1.9). Genes: ilvD (XINFAN_01809, A0A3P5X7I7)
  (2R,3R)-2,3-dihydroxy-3-methylpentanoate = (S)-3-methyl-2-oxopentanoate + H2O [RHEA:27694]
  (2R)-2,3-dihydroxy-3-methylbutanoate = 3-methyl-2-oxobutanoate + H2O [RHEA:24809]
Step 4 of 4: branched-chain-amino-acid transaminase (EC 2.6.1.42). Genes: ilvE (XINFAN_01007, A0A3P5X7L9)
  L-leucine + 2-oxoglutarate = 4-methyl-2-oxopentanoate + L-glutamate [RHEA:18321]
  L-valine + 2-oxoglutarate = 3-methyl-2-oxobutanoate + L-glutamate [RHEA:24813]
  L-isoleucine + 2-oxoglutarate = (S)-3-methyl-2-oxopentanoate + L-glutamate [RHEA:24801]

Pathway: L-valine biosynthesis (amino-acid biosynthesis) in Pseudogemmobacter humi.
